MapMan bin: Photosynthesis > calvin cycle > ribulose-1,5-bisphosphat carboxylase/oxygenase (RuBisCo) activity > RuBisCo regulation > carboxy-D-arabinitol-1-phosphatase (CA1PP)
Species: Punica granatum
Database: MapMan bin assignment (PLAZA 5.0)
Identifier: 1.2.1.3.4
Parent bin: Photosynthesis > calvin cycle > ribulose-1,5-bisphosphat carboxylase/oxygenase (RuBisCo) activity > RuBisCo regulation

Genes assigned to this bin (1):
- PGR119G0956
